Pla2g2c
Organism: Rattus norvegicus (translated from human by orthology)
Evidence: text mining, prediction, high-throughput screens or automatic expansion of pathway diagrams; not curated as such by hand
Identifier: A0A8I6ASV9

Text-mined or predicted regulation:
1. Transcription factors without a cited paper, each regulates transcription of Pla2g2c: A0A8I5ZMQ8, Egr1, Tfap2c [PAZAR, DoRothEA confidence D]; A6KC47 [JASPAR, PAZAR, DoRothEA confidence C]